Pathway: Propanoate metabolism - Rhizobium rhizogenes K84
KEGG pathway ara00640
Organism: Rhizobium rhizogenes K84 (Prokaryotes > Bacteria > Alphaproteobacteria > Rhizobium)
Projected from a reference pathway through KEGG orthologs, so not all of it need apply to this organism.
Class: Metabolism > Carbohydrate metabolism

[Propanoyl-CoA metabolism, propanoyl-CoA => succinyl-CoA (module M00741, complete in this genome)]
1. Propanoyl-CoA => (S)-Methylmalonyl-CoA. ATP + Propanoyl-CoA + HCO3- <=> ADP + Orthophosphate + (S)-Methylmalonyl-CoA (R01859, EC 6.4.1.3). Catalysed by propionyl-CoA carboxylase alpha subunit: Arad_2508; propionyl-CoA carboxylase beta subunit: pccB (Arad_2516); acetyl-CoA/propionyl-CoA/long-chain acyl-CoA carboxylase, biotin carboxylase, biotin carboxyl carrier protein: accCch (Arad_8585).
2. (S)-Methylmalonyl-CoA <=> (R)-Methylmalonyl-CoA. (R)-Methylmalonyl-CoA <=> (S)-Methylmalonyl-CoA (R02765, EC 5.1.99.1). Catalysed by methylmalonyl-CoA/ethylmalonyl-CoA epimerase: Arad_1868.
3. (R)-Methylmalonyl-CoA <=> Succinyl-CoA (R00833, EC 5.4.99.2). Catalysed by methylmalonyl-CoA mutase: bhbA (Arad_1385), bhbA (Arad_1386).

[Further reactions]
  Propenoyl-CoA <=> 3-Hydroxypropionyl-CoA. 3-Hydroxypropionyl-CoA <=> Propenoyl-CoA + H2O (R03045, EC 4.2.1.17). Catalysed by enoyl-CoA hydratase: fadB1 (Arad_0598); 3-hydroxyacyl-CoA dehydrogenase / enoyl-CoA hydratase / 3-hydroxybutyryl-CoA epimerase: fadB2 (Arad_0816).
  3-Oxopropanoate => Acetyl-CoA. 3-Oxopropanoate + CoA + NAD+ <=> Acetyl-CoA + CO2 + NADH + H+ (R00705, EC 1.2.1.18, 1.2.1.27). Catalysed by malonate-semialdehyde dehydrogenase (acetylating) / methylmalonate-semialdehyde dehydrogenase: mmsA (Arad_0974).
  3-Oxopropanoate => Acetyl-CoA. 3-Oxopropanoate + CoA + NADP+ <=> Acetyl-CoA + CO2 + NADPH + H+ (R00706, EC 1.2.1.18). Catalysed by malonate-semialdehyde dehydrogenase (acetylating) / methylmalonate-semialdehyde dehydrogenase: mmsA.
  (Z)-But-2-ene-1,2,3-tricarboxylate <=> (2S,3R)-3-Hydroxybutane-1,2,3-tricarboxylate. (2S,3R)-3-Hydroxybutane-1,2,3-tricarboxylate <=> (Z)-But-2-ene-1,2,3-tricarboxylate + H2O (R04425, EC 4.2.1.99). Catalysed by aconitate hydratase A / 2-methylisocitrate dehydratase: acnA (Arad_4394).
  (2S,3R)-3-Hydroxybutane-1,2,3-tricarboxylate <=> Succinate. (2S,3R)-3-Hydroxybutane-1,2,3-tricarboxylate <=> Pyruvate + Succinate (R00409, EC 4.1.3.30). Catalysed by isocitrate/methylisocitrate lyase: aceA (Arad_8429).
  Propanoyl-CoA <=> Propionyladenylate. Propionyladenylate + CoA <=> AMP + Propanoyl-CoA (R00926, EC 6.2.1.1). Catalysed by acetyl-CoA synthetase: Arad_4164, acsA (Arad_4932).
  Propionyladenylate <=> Propanoate. ATP + Propanoate <=> Diphosphate + Propionyladenylate (R01354, EC 6.2.1.1). Catalysed by acetyl-CoA synthetase: Arad_4164, acsA.
  Thiamin diphosphate + 2-Oxobutanoate => 2-(alpha-Hydroxypropyl)thiamine diphosphate. 2-Oxobutanoate + Thiamin diphosphate <=> 2-(alpha-Hydroxypropyl)thiamine diphosphate + CO2 (R10996, EC 1.2.4.4). Catalysed by 2-oxoisovalerate dehydrogenase E1 component: bkdA2 (Arad_3395).
  2-(alpha-Hydroxypropyl)thiamine diphosphate + Enzyme N6-(lipoyl)lysine <=> Enzyme N6-(S-propyldihydrolipoyl)lysine + Thiamin diphosphate (R10997, EC 1.2.4.4). Catalysed by 2-oxoisovalerate dehydrogenase E1 component: bkdA2.
  Enzyme N6-(dihydrolipoyl)lysine => Enzyme N6-(lipoyl)lysine. Enzyme N6-(dihydrolipoyl)lysine + NAD+ <=> Enzyme N6-(lipoyl)lysine + NADH + H+ (R07618, EC 1.8.1.4). Catalysed by dihydrolipoyl dehydrogenase: lpdA (Arad_2251), lpdA (Arad_4324).
  Propanoate <=> Propanoyl-CoA. Acetyl-CoA + Propanoate <=> Acetate + Propanoyl-CoA (R00928, EC 2.8.3.1). Catalysed by propionate CoA-transferase: Arad_8397.
  Propanoate <=> Propanoyl phosphate. ATP + Propanoate <=> ADP + Propanoyl phosphate (R01353, EC 2.7.2.1). Catalysed by acetate kinase: ackA (Arad_7571).
  Propenoyl-CoA => Propanoyl-CoA. Propanoyl-CoA + NADP+ <=> Propenoyl-CoA + NADPH + H+ (R00919, EC 1.3.1.-). Catalysed by acrylyl-CoA reductase (NADPH): Arad_7116.
  3-Oxopropanoate <=> beta-Alanine. L-Alanine + 3-Oxopropanoate <=> Pyruvate + beta-Alanine (R00907, EC 2.6.1.18). Catalysed by beta-alanine--pyruvate transaminase: bioA (Arad_3278), Arad_8339.
  beta-Alanine <=> 3-Oxopropanoate. beta-Alanine + 2-Oxoglutarate <=> 3-Oxopropanoate + L-Glutamate (R00908, EC 2.6.1.19). Catalysed by 4-aminobutyrate aminotransferase: gabT (Arad_0138); 4-aminobutyrate aminotransferase / (S)-3-amino-2-methylpropionate transaminase / 5-aminovalerate transaminase: Arad_4497.
  Acetyl-CoA => Malonyl-CoA. ATP + Acetyl-CoA + HCO3- <=> ADP + Orthophosphate + Malonyl-CoA (R00742, EC 6.4.1.2). Catalysed by acetyl-CoA carboxylase, biotin carboxylase subunit: Arad_1925, Arad_7474, Arad_7497; acetyl-CoA carboxylase carboxyl transferase subunit alpha: Arad_4239; acetyl-CoA carboxylase carboxyl transferase subunit beta: Arad_0030; acetyl-CoA carboxylase biotin carboxyl carrier protein: Arad_1927, Arad_7473, Arad_7476, Arad_7496; acetyl-CoA/propionyl-CoA/long-chain acyl-CoA carboxylase, biotin carboxylase, biotin carboxyl carrier protein: accCch.
  Malonyl-CoA => Acetyl-CoA. Malonyl-CoA <=> Acetyl-CoA + CO2 (R00233, EC 4.1.1.9). Catalysed by malonyl-CoA decarboxylase: matA (Arad_8826).
  (S)-Methylmalonate semialdehyde => Propanoyl-CoA. (S)-Methylmalonate semialdehyde + CoA + NAD+ <=> Propanoyl-CoA + CO2 + NADH + H+ (R00935, EC 1.2.1.27). Catalysed by malonate-semialdehyde dehydrogenase (acetylating) / methylmalonate-semialdehyde dehydrogenase: mmsA.
  Succinate <=> Succinyl-CoA. ATP + Succinate + CoA <=> ADP + Orthophosphate + Succinyl-CoA (R00405, EC 6.2.1.5). Catalysed by succinyl-CoA synthetase alpha subunit: sucD (Arad_4333); succinyl-CoA synthetase beta subunit: sucC (Arad_4336).
  Glycerone phosphate => Methylglyoxal. Glycerone phosphate <=> Methylglyoxal + Orthophosphate (R01016, EC 4.2.3.3). Catalysed by methylglyoxal synthase: mgsA (Arad_0298).
  Methylglyoxal => Hydroxyacetone. Methylglyoxal + NADH + H+ <=> Hydroxyacetone + NAD+ (R10718, EC 1.1.1.-). Catalysed by methylglyoxal reductase: Arad_8604.
  (S)-Lactate <=> Lactoyl-CoA. Lactoyl-CoA + Propanoate <=> (S)-Lactate + Propanoyl-CoA (R01449, EC 2.8.3.1). Catalysed by propionate CoA-transferase: Arad_8397.

[Modules complete in this genome]
  Propanoyl-CoA metabolism, propanoyl-CoA => succinyl-CoA (M00741)
